Flower development

Organism: Nicotiana attenuata
Source: Plant Reactome R-NAT-9609102; GO: flower development (GO:0009908)

Inferred computationally, by protein orthology, from the curated rice pathway; names of forms and residue numbers follow that pathway's proteins.

Parent pathway: Reproductive structure development

Steps (the source gives no order):

(1) Translocation of FDML1:FDML2 heterodimer
Inputs: FDML1:FDML2 heterodimer
Outputs: FDML1:FDML2 heterodimer
Takes place in: cytosol
Where:
  FDML1:FDML2 heterodimer = complex of Homologues of FDML1, Ghost homologue of FDML2
  Homologues of FDML1 = any of IDN2_0, FDM4_0, LOC109216157

(2) Translocation of Hd3a:14-3-3 protein heterotetramer
Inputs: Hd3a:GF14C heterotetramer
Outputs: Hd3a:GF14C heterotetramer
Takes place in: cytosol
Where:
  Hd3a:GF14C heterotetramer = complex of 2 Homologues of 14-3-3 (LOC_Os02g36974), 2 Ghost homologue of Hd3a
  Homologues of 14-3-3 (LOC_Os02g36974) = any of TFT4_1, TFT4_0

Participating genes (5): FDM4_0, IDN2_0, LOC109216157, TFT4_0, TFT4_1